EMBL GEMs Oblitimonas alkaliphila B4199: Lysine metabolism
Organism: Oblitimonas alkaliphila B4199
16 reactions and 8 genes.
The model file names no subsystems; reactions are grouped by the subsystem or pathway that their identifiers have in BiGG, VMH, KEGG or MetaCyc, so a group may be only a fragment of its pathway.

1. Lysine oxygenase, EC 1.13.12.2
   L-Lysine + O2 -> CO2 + H+ + H2O + 5-Aminopentanamide  (cytosol)
   Genes: WP_053103621.1

2. APENTAMAH, EC 3.5.1.30
   H2O + 5-Aminopentanamide -> 5-Aminopentanoate + Ammonia  (cytosol)
   Genes: WP_096334887.1

3. 5-aminopentanoate:2-oxoglutarate aminotransferase, EC 2.6.1.48
   2-Oxoglutarate + 5-Aminopentanoate <-> L-Glutamate + 5-Oxopentanoate  (cytosol)

4. 2 aminoadipate transaminase, EC 2.6.1.39
   L-Glutamate + 2 Oxoadipate <-> 2-Oxoglutarate + L 2 Aminoadipate  (cytosol)

5. D Lysine2 oxoglutarate aminotransferase
   2-Oxoglutarate + D-Lysine <-> D-Glutamate + 6-Amino-2-oxohexanoate  (cytosol)

6. PPD2CSPp spontaneous cyclization reaction
   6-Amino-2-oxohexanoate <-> H2O + Delta1-Piperideine-2-carboxylate  (cytosol)

7. L PipecolateNADP 2 oxidoreductase, EC 1.5.1.21
   H+ + NADPH + Delta1-Piperideine-2-carboxylate -> NADP+ + L-Pipecolate  (cytosol)

8. L Pipecolateoxygen 1 6 oxidoreductase, EC 1.5.3.7
   O2 + L-Pipecolate -> H+ + Hydrogen peroxide + 2,3,4,5-Tetrahydropyridine-2-carboxylate  (cytosol)

9. AAPSAS, EC 1.2.1.31, 1.4.1.18
   H+ + H2O + 2,3,4,5-Tetrahydropyridine-2-carboxylate <-> L 2 Aminoadipate 6 semialdehyde  (cytosol)

10. L-aminoadipate-semialdehyde dehydrogenase (NADH), EC 1.2.1.31
   H2O + NAD+ + L 2 Aminoadipate 6 semialdehyde -> 2 H+ + NADH + L 2 Aminoadipate  (cytosol)

11. Glutarate-semialdehyde:NAD+ oxidoreductase, EC 1.2.1.20
   H2O + NAD+ + 5-Oxopentanoate -> 2 H+ + NADH + Glutarate  (cytosol)
   Genes: AKN87_RS11045 or gabD

12. Glutaryl-CoA synthetase, EC 6.2.1.6
   ATP + CoA + Glutarate -> ADP + Phosphate + Glutaryl-CoA  (cytosol)
   Genes: sucD

13. Glutaryl-CoA dehydrogenase (citosol), EC 1.3.99.7
   FAD + H+ + Glutaryl-CoA -> Crotonoyl-CoA + CO2 + FADH2  (cytosol)
   Genes: AKN87_RS07690

14. Lysine racemase, EC 5.1.1.9
   L-Lysine <-> D-Lysine  (cytosol)

15. 2 Oxoadipatelipoamde 2 oxidoreductase decarboxylating and acceptor succinylating, EC 1.2.4.2
   H+ + 2 Oxoadipate + Lipoamide -> CO2 + S-Glutaryldihydrolipoamide  (cytosol)
   Genes: odhB

16. Glutaryl CoAdihydrolipoamide S succinyltransferase, EC 2.3.1.61
   CoA + S-Glutaryldihydrolipoamide -> Dihydrolipoamide + Glutaryl-CoA  (cytosol)
   Genes: AKN87_RS04720

Genes: WP_096334887.1, sucD, AKN87_RS04720, AKN87_RS07690, WP_053103621.1, odhB, AKN87_RS11045, gabD